Phospholipid metabolism in Oceanites oceanicus

Class: Lipid metabolism. Proteins placed by automatic annotation (unreviewed entries).

Member: phosphatidate phosphatase (EC 3.1.3.4); diacylglycerol diphosphate phosphatase (EC 3.6.1.75); 2-lysophosphatidate phosphatase (EC 3.1.3.106). Genes: Plpp1 (OCEOCE_R04045, A0A7K8U5G0)
  a 1,2-diacyl-sn-glycero-3-phosphate + H2O = a 1,2-diacyl-sn-glycerol + phosphate [RHEA:27429]
  N-(octanoyl)-sphing-4-enine-1-phosphate + H2O = N-octanoylsphing-4-enine + phosphate [RHEA:62040]
  sphing-4-enine 1-phosphate + H2O = sphing-4-enine + phosphate [RHEA:27518]
  a monoacyl-sn-glycero-3-phosphate + H2O = a monoacylglycerol + phosphate [RHEA:46736]
  1,2-dihexadecanoyl-sn-glycero-3-phosphate + H2O = 1,2-dihexadecanoyl-sn-glycerol + phosphate [RHEA:43236]
  (9Z)-octadecenoyl-sn-glycero-3-phosphate + H2O = (9Z-octadecenoyl)-glycerol + phosphate [RHEA:50884]
  an N-acylsphing-4-enine 1-phosphate + H2O = an N-acylsphing-4-enine + phosphate [RHEA:33743]
  1,2-di-(9Z-octadecenoyl)-sn-glycero-3-phosphate + H2O = 1,2-di-(9Z-octadecenoyl)-sn-glycerol + phosphate [RHEA:43244]
  N-(9Z-octadecenoyl)-ethanolamine phosphate + H2O = N-(9Z-octadecenoyl) ethanolamine + phosphate [RHEA:62160]
  a 1,2-diacyl-sn-glycerol 3-diphosphate + H2O = a 1,2-diacyl-sn-glycero-3-phosphate + phosphate + H(+) [RHEA:27449]
  1-(9Z-octadecenoyl)-sn-glycero-3-phosphate + H2O = 1-(9Z-octadecenoyl)-sn-glycerol + phosphate [RHEA:39835]
  1-hexadecanoyl-2-(9Z-octadecenoyl)-sn-glycero-3-phosphate + H2O = 1-hexadecanoyl-2-(9Z-octadecenoyl)-sn-glycerol + phosphate [RHEA:41255]
  a 1-acyl-sn-glycero-3-phosphate + H2O = a 1-acyl-sn-glycerol + phosphate [RHEA:33155]
Other members. Genes: Lpcat1 (OCEOCE_R13971, A0A7K8TWZ4), Plpp4 (OCEOCE_R14057, A0A7K8U1F6), Plpp5 (OCEOCE_R11731, A0A7K8UMW9)
